Spermidine biosynthesis in Roseburia hominis A2-183

Class: Amine and polyamine biosynthesis. Proteins placed by automatic annotation (unreviewed entries).

Sub-pathway: spermidine from putrescine
Step 1 of 1: spermidine synthase (EC 2.5.1.16). Genes: speE (RHOM_05375, G2T2H1)
  S-adenosyl 3-(methylsulfanyl)propylamine + putrescine = S-methyl-5'-thioadenosine + spermidine + H(+) [RHEA:12721]
